EMBL GEMs Zunongwangia profunda SM A87 SMA 87: Nitrogen metabolism
Organism: Zunongwangia profunda SM A87 SMA 87
6 reactions and 5 genes.
The model file names no subsystems; reactions are grouped by the subsystem or pathway that their identifiers have in BiGG, VMH, KEGG or MetaCyc, so a group may be only a fragment of its pathway.

reaction | equation | compartment | EC | gene rule | PMID
Agmatine deaminase | Agmatine + H2O → H+ + Ammonium + N-Carbamoylputrescine | cytosol | 3.5.3.12 | WP_013071446.1 | -
N-carbamoylputrescine amidohydrolase | 2 H+ + 2 H2O + N-Carbamoylputrescine → Bicarbonate + Ammonium + Putrescine | cytosol | - | WP_013071447.1 | -
Allantoinase | Allantoin + H2O → Allantoate + H+ | cytosol | 3.5.2.5 | WP_013071158.1 or WP_013071224.1 | -
GLYCL 2 | CO2 + 5,10-Methylenetetrahydrofolate + NADH + Ammonium → Glycine + NAD+ + 5,6,7,8-Tetrahydrofolate | cytosol | 2.1.2.10 | WP_013072008.1 | -
Nitrite Reductase (Menaquinole-8, periplasm) | 3 Menaquinol 8 [cytosol] + 2 H+ [periplasm] + Nitrite [periplasm] → 3 Menaquinone 8 [cytosol] + 2 H2O [periplasm] + Ammonium [periplasm] | several | - | - | -
Ureidoglycolate hydrolase | 2 H+ + H2O + (-)-Ureidoglycolate → CO2 + Glyoxylate + 2 Ammonium | cytosol | 3.5.3.19 | - | -